Pectin biosynthesis in Macleaya cordata

Class: Glycan metabolism. Proteins placed by automatic annotation (unreviewed entries).

Other members. Genes: BVC80_1671g35 (A0A200PPS1), BVC80_9085g24 (A0A200PQW2), BVC80_9083g46 (A0A200PRD3), BVC80_441g84 (A0A200Q4E6), BVC80_441g127 (A0A200Q4H1), BVC80_6991g1 (A0A200Q581), BVC80_8657g8 (A0A200Q886), BVC80_8657g9 (A0A200Q8A7), BVC80_8737g3 (A0A200QBQ9), BVC80_1245g19 (A0A200QIL4), BVC80_1741g184 (A0A200QL74), BVC80_1773g37 (A0A200QNV4), BVC80_1799g15 (A0A200QPH6), BVC80_8329g7 (A0A200R0P9), BVC80_9049g56 (A0A200R2K2), BVC80_9045g35 (A0A200R353), BVC80_9059g29 (A0A200RAG2)
